Organism: Citrus clementina
Source: MapMan bin assignment (PLAZA 5.0)

Genes assigned to this bin (1):
- LOC18044532 (importin-4)

MapMan bin: Protein translocation > nucleus > nucleocytoplasmic transport > cargo receptor activities > import karyopherin (IMB4)
Identifier: 23.5.1.2.5
Parent bin: Protein translocation > nucleus > nucleocytoplasmic transport > cargo receptor activities
